# Cell wall organisation > hemicellulose > arabinogalactan > modification

Organism: Setaria italica
Source: MapMan bin assignment (PLAZA 5.0)

Cell wall organisation > hemicellulose > arabinogalactan > modification > beta-1,3-galactosidase (GH43) (2):
Seita.5G401400 Seita.9G502100

Identifier: 21.2.5.2
Parent bin: Cell wall organisation > hemicellulose > arabinogalactan
Child terms with annotated genes: Cell wall organisation > hemicellulose > arabinogalactan > modification > beta-1,3-galactosidase (GH43) (2)
